Organism: Chlamydomonas reinhardtii
Source: MapMan bin assignment (MapMan 3, JGI v5.5)

Helicase (1):
CHLRE_10g420900v5

MapMan bin: protein > synthesis > ribosome biogenesis > assembly factors > DExD-box helicases;DNA > synthesis/chromatin structure;RNA > processing
Parent bin: protein > synthesis > ribosome biogenesis > assembly factors > DExD-box helicases;DNA > synthesis/chromatin structure;RNA
Child terms with annotated genes: protein > synthesis > ribosome biogenesis > assembly factors > DExD-box helicases;DNA > synthesis/chromatin structure;RNA > processing > RNA helicase (1)
